A KEGG organism pathway
Organism: Qipengyuania psychrotolerans (Prokaryotes > Bacteria > Alphaproteobacteria > Qipengyuania)
Genes are placed on KEGG's reference pathway by orthology. The organism may not use every step.

Reactions:
- 1,3,4,6-Tetrachloro-1,4-cyclohexadiene => 2,4,5-Trichloro-2,5-cyclohexadiene-1-ol. 1,3,4,6-Tetrachloro-1,4-cyclohexadiene + H2O <=> 2,4,5-Trichloro-2,5-cyclohexadiene-1-ol + Hydrochloric acid (R05369, EC 3.8.1.5). Catalysed by haloalkane dehalogenase: K3166_06020.
- 2,4,5-Trichloro-2,5-cyclohexadiene-1-ol => 2,5-Dichloro-2,5-cyclohexadiene-1,4-diol. 2,4,5-Trichloro-2,5-cyclohexadiene-1-ol + H2O <=> 2,5-Dichloro-2,5-cyclohexadiene-1,4-diol + Hydrochloric acid (R05370, EC 3.8.1.5). Catalysed by haloalkane dehalogenase: K3166_06020.
- 2,5-Dichloro-carboxymethylenebut-2-en-4-olide => 2,5-Dichloro-4-oxohex-2-enedioate. 2,5-Dichloro-carboxymethylenebut-2-en-4-olide + H2O <=> 2,5-Dichloro-4-oxohex-2-enedioate (R06835, EC 3.1.1.45). Catalysed by carboxymethylenebutenolidase: K3166_12845.
- cis-2-Chloro-4-carboxymethylenebut-2-en-1,4-olide => 2-Chloromaleylacetate. cis-2-Chloro-4-carboxymethylenebut-2-en-1,4-olide + H2O <=> 2-Chloromaleylacetate (R05511, EC 3.1.1.45). Catalysed by carboxymethylenebutenolidase: K3166_12845.
- trans-4-Carboxymethylenebut-2-en-4-olide => 2-Maleylacetate. trans-4-Carboxymethylenebut-2-en-4-olide + H2O <=> 2-Maleylacetate (R06838, EC 3.1.1.45). Catalysed by carboxymethylenebutenolidase: K3166_12845.
- cis-4-Carboxymethylenebut-2-en-4-olide => 2-Maleylacetate. cis-4-Carboxymethylenebut-2-en-4-olide + H2O <=> 2-Maleylacetate (R03893, EC 3.1.1.45). Catalysed by carboxymethylenebutenolidase: K3166_12845.
- Protoanemonin => cis-Acetylacrylate. Protoanemonin + H2O <=> cis-Acetylacrylate (R05510, EC 3.1.1.45). Catalysed by carboxymethylenebutenolidase: K3166_12845.
- beta-1,2,3,4,5,6-Hexachlorocyclohexane => beta-2,3,4,5,6-Pentachlorocyclohexanol. beta-1,2,3,4,5,6-Hexachlorocyclohexane + H2O <=> beta-2,3,4,5,6-Pentachlorocyclohexanol + Hydrochloric acid (R07669, EC 3.8.1.5). Catalysed by haloalkane dehalogenase: K3166_06020.
- beta-2,3,4,5,6-Pentachlorocyclohexanol => beta-2,3,5,6-Tetrachloro-1,4-cyclohexanediol. beta-2,3,4,5,6-Pentachlorocyclohexanol + H2O <=> beta-2,3,5,6-Tetrachloro-1,4-cyclohexanediol + Hydrochloric acid (R07670, EC 3.8.1.5). Catalysed by haloalkane dehalogenase: K3166_06020.
- 2,3,5-Trichlorodienelactone => 2,3,5-Trichloromaleylacetate. 2,3,5-Trichlorodienelactone + H2O <=> 2,3,5-Trichloromaleylacetate (R09136, EC 3.1.1.45). Catalysed by carboxymethylenebutenolidase: K3166_12845.

Name of this pathway: Chlorocyclohexane and chlorobenzene degradation - Qipengyuania psychrotolerans
KEGG pathway qps00361
Class: Metabolism > Xenobiotics biodegradation and metabolism
